MapMan bin: Vesicle trafficking > post-Golgi trafficking > target membrane fusion > membrane fusion complexes > Qa-type SNARE components > SYP4-group component
Species: Tarenaya hassleriana
Database: MapMan bin assignment (PLAZA 5.0)
Identifier: 22.3.5.1.1.4
Parent bin: Vesicle trafficking > post-Golgi trafficking > target membrane fusion > membrane fusion complexes > Qa-type SNARE components

Genes assigned to this bin (3):
- THA.LOC104801293
- THA.LOC104818739
- THA.LOC104825954
